Organism: Steatornis caripensis. Proteins placed by automatic annotation (unreviewed entries).

Sub-pathway: N-acetyl-alpha-D-glucosamine 1-phosphate from alpha-D-glucosamine 6-phosphate (route I)
Step 1 of 2: glucosamine-phosphate N-acetyltransferase (EC 2.3.1.4). Genes: Gnpnat1 (STECAR_R12930, A0A7K6WR33)
  D-glucosamine 6-phosphate + acetyl-CoA = N-acetyl-D-glucosamine 6-phosphate + CoA + H(+) [RHEA:10292]
Step 2 of 2: phosphoacetylglucosamine mutase (EC 5.4.2.3). Genes: Pgm3 (STECAR_R03487, A0A7K6W6H9)
  N-acetyl-alpha-D-glucosamine 1-phosphate = N-acetyl-D-glucosamine 6-phosphate [RHEA:23804]

Sub-pathway: alpha-D-glucosamine 6-phosphate from D-fructose 6-phosphate
Step 1 of 1: glutamine--fructose-6-phosphate transaminase (isomerizing) (EC 2.6.1.16). Genes: Gfpt1 (STECAR_R03719, A0A7K6WM61)
  D-fructose 6-phosphate + L-glutamine = D-glucosamine 6-phosphate + L-glutamate [RHEA:13237]

Pathway: UDP-N-acetyl-alpha-D-glucosamine biosynthesis (nucleotide-sugar biosynthesis) in Steatornis caripensis.
